Organism: Psychromicrobium lacuslunae. Proteins placed by automatic annotation (unreviewed entries).

Sub-pathway: heme O from protoheme
Step 1 of 1: heme o synthase (EC 2.5.1.141). Genes: ctaB (UM93_03950, A0A0D4BXL4)
  heme b + (2E,6E)-farnesyl diphosphate + H2O = Fe(II)-heme o + diphosphate [RHEA:28070]

Pathway: heme O biosynthesis (porphyrin-containing compound metabolism) in Psychromicrobium lacuslunae.
